Upstream protein: Bgn
Organism: Mus musculus (translated from human by orthology)
Modification: phosphorylation
Evidence: text mining, prediction, high-throughput screens or automatic expansion of pathway diagrams; not curated as such by hand; the effect may be indirect
Protein name: Biglycan

Proteins and sites reported downstream:
- Ptk2: Tyr925 [REACH; PMID 24681892]; Tyr956 [REACH; PMID 24681892]